Organism: Durio zibethinus
Source: MapMan bin assignment (PLAZA 5.0)

Genes assigned to this bin (4):
Duzib041G0144, Duzib041G0066, Duzib116G0911, Duzib093G0511

MapMan bin: Protein homeostasis > ubiquitin-proteasome system > ubiquitin-fold protein conjugation > UFM conjugation > UFM-conjugation E2 protein
Identifier: 19.2.2.6.3
Parent bin: Protein homeostasis > ubiquitin-proteasome system > ubiquitin-fold protein conjugation > UFM conjugation
